FMN biosynthesis in Allobosea vaviloviae

Class: Cofactor biosynthesis. Proteins placed by automatic annotation (unreviewed entries).

Sub-pathway: FMN from riboflavin (ATP route)
Step 1 of 1: riboflavin kinase (EC 2.7.1.26); FAD synthase (EC 2.7.7.2). Genes: AE618_01670 (A0A0N1N561), BHK69_10705 (A0A1D7UAN3)
  riboflavin + ATP = FMN + ADP + H(+) [RHEA:14357]
  FMN + ATP + H(+) = FAD + diphosphate [RHEA:17237]
